D-tagatose 6-phosphate degradation in Rodentibacter genomosp. 2

Class: Carbohydrate metabolism. Proteins placed by automatic annotation (unreviewed entries).

Sub-pathway: D-glyceraldehyde 3-phosphate and glycerone phosphate from D-tagatose 6-phosphate
Step 2 of 2: tagatose-bisphosphate aldolase (EC 4.1.2.40). Genes: BKK55_01350 (A0A1V3JR80)
  D-tagatofuranose 1,6-bisphosphate = D-glyceraldehyde 3-phosphate + dihydroxyacetone phosphate [RHEA:22948]

Not placed at a step:
Other members. Genes: BKK55_01355 (A0A1V3JQD3)
